Putrescine degradation in Panthera tigris altaica

Class: Amine and polyamine degradation. Proteins placed by automatic annotation (unreviewed entries).

Sub-pathway: N-acetylputrescine from putrescine
Step 1 of 1: diamine N-acetyltransferase (EC 2.3.1.57). Genes: ENSPTIG00000009020.1 (A0A8C9JEE4)
  an alkane-alpha,omega-diamine + acetyl-CoA = an N-acetylalkane-alpha,omega-diamine + CoA + H(+) [RHEA:11116]
  spermidine + acetyl-CoA = N(1)-acetylspermidine + CoA + H(+) [RHEA:28150]
  spermine + acetyl-CoA = N(1)-acetylspermine + CoA + H(+) [RHEA:33099]
Step 1 of 1: diamine N-acetyltransferase (EC 2.3.1.57). Genes: ENSPTIG00000009020.1 (A0A8C9JGA8)
  an alkane-alpha,omega-diamine + acetyl-CoA = an N-acetylalkane-alpha,omega-diamine + CoA + H(+) [RHEA:11116]
  spermine + acetyl-CoA = N(1)-acetylspermine + CoA + H(+) [RHEA:33099]
  spermidine + acetyl-CoA = N(1)-acetylspermidine + CoA + H(+) [RHEA:28150]
